Organism: Pedobacter caeni. Proteins placed by automatic annotation (unreviewed entries).

Sub-pathway: protoheme from protoporphyrin-IX
Step 1 of 1: protoporphyrin ferrochelatase (EC 4.98.1.1); coproporphyrin ferrochelatase (EC 4.99.1.9). Genes: hemH (SAMN04488522_10822, A0A1M5N903)
  heme b + 2 H(+) = protoporphyrin IX + Fe(2+) [RHEA:22584]
  Fe-coproporphyrin III + 2 H(+) = coproporphyrin III + Fe(2+) [RHEA:49572]

Pathway: protoheme biosynthesis (porphyrin-containing compound metabolism) in Pedobacter caeni.
